Fatty acid activation in Methyloceanibacter superfactus R 67175
Subsystem of EMBL GEMs Methyloceanibacter superfactus R 67175, a genome-scale metabolic model of Methyloceanibacter superfactus R 67175. It holds 3 reactions and 2 genes.
The model file names no subsystems; reactions are grouped by the subsystem or pathway that their identifiers have in BiGG, VMH, KEGG or MetaCyc, so a group may be only a fragment of its pathway.

1. Fatty acid  CoA ligase  hexadecanoate (FACOAL160), EC 6.2.1.3
   ATP + CoA + Hexadecanoate (n-C16:0) → AMP + Palmitoyl-CoA (n-C16:0CoA) + Diphosphate  (cytosol)
   Genes: WP_069440729.1 or WP_069442113.1

2. Fatty acid  CoA ligase  hexadecenoate (FACOAL161)
   ATP + CoA + Hexadecenoate (n-C16:1) → AMP + Hexadecenoyl-CoA (n-C16:1CoA) + Diphosphate  (cytosol)
   Genes: WP_069440729.1 or WP_069442113.1

3. Fatty acid  CoA ligase  octadecenoate (FACOAL181)
   ATP + CoA + Octadecenoate (n-C18:1) → AMP + Octadecenoyl-CoA (n-C18:1CoA) + Diphosphate  (cytosol)
   Genes: WP_069440729.1 or WP_069442113.1